Ubiquinone biosynthesis in Fusarium circinatum

Class: Cofactor biosynthesis. Proteins placed by automatic annotation (unreviewed entries).

Member: 2-methoxy-6-polyprenyl-1,4-benzoquinol methylase (EC 2.1.1.201). Genes: COQ5 (FCIRC_6340, A0A8H5TYR2)
  a 2-methoxy-6-(all-trans-polyprenyl)benzene-1,4-diol + S-adenosyl-L-methionine = a 5-methoxy-2-methyl-3-(all-trans-polyprenyl)benzene-1,4-diol + S-adenosyl-L-homocysteine + H(+) [RHEA:28286]
Member: 3-demethylubiquinol 3-O-methyltransferase (EC 2.1.1.64); polyprenyldihydroxybenzoate methyltransferase (EC 2.1.1.114). Genes: COQ3 (FCIRC_13219, A0A8H5SR57)
  a 3-demethylubiquinol + S-adenosyl-L-methionine = a ubiquinol + S-adenosyl-L-homocysteine + H(+) [RHEA:44380]
  a 3-demethylubiquinone + S-adenosyl-L-methionine = a ubiquinone + S-adenosyl-L-homocysteine [RHEA:81215]
  a 3,4-dihydroxy-5-(all-trans-polyprenyl)benzoate + S-adenosyl-L-methionine = a 4-hydroxy-3-methoxy-5-(all-trans-polyprenyl)benzoate + S-adenosyl-L-homocysteine + H(+) [RHEA:44452]
Member: 4-hydroxybenzoate polyprenyltransferase (EC 2.5.1.39). Genes: FCIRC_8827 (A0A8H5WSW2)
  an all-trans-polyprenyl diphosphate + 4-hydroxybenzoate = a 4-hydroxy-3-(all-trans-polyprenyl)benzoate + diphosphate [RHEA:44504]
Member: 3-demethoxyubiquinol 3-hydroxylase (EC 1.14.99.60). Genes: COQ7 (FCIRC_2864, A0A8H5UFF8)
  a 5-methoxy-2-methyl-3-(all-trans-polyprenyl)benzene-1,4-diol + AH2 + O2 = a 3-demethylubiquinol + A + H2O [RHEA:50908]
Member: 4-hydroxy-3-methoxy-5-polyprenylbenzoate decarboxylase (EC 4.1.1.130). Genes: COQ4 (FCIRC_3240, A0A8H5UAP2)
  a 4-hydroxy-3-methoxy-5-(all-trans-polyprenyl)benzoate + H(+) = a 2-methoxy-6-(all-trans-polyprenyl)phenol + CO2 [RHEA:81179]
Member: 4-hydroxy-3-polyprenylbenzoate 5-hydroxylase (EC 1.14.15.45); 2-methoxy-6-polyprenylphenol 4-hydroxylase (EC 1.14.15.46). Genes: COQ6 (FCIRC_9644, A0A8H5TG10)
  a 4-hydroxy-3-(all-trans-polyprenyl)benzoate + 2 reduced [2Fe-2S]-[ferredoxin] + O2 + 2 H(+) = a 3,4-dihydroxy-5-(all-trans-polyprenyl)benzoate + 2 oxidized [2Fe-2S]-[ferredoxin] + H2O [RHEA:81195]
  a 2-methoxy-6-(all-trans-polyprenyl)phenol + 2 reduced [2Fe-2S]-[ferredoxin] + O2 + 2 H(+) = a 2-methoxy-6-(all-trans-polyprenyl)benzene-1,4-diol + 2 oxidized [2Fe-2S]-[ferredoxin] + H2O [RHEA:81183]
Other members. Genes: FCIRC_121 (A0A8H5XEH8)
